Selenocysteinyl-tRNA(Sec) biosynthesis in Pseudohoeflea suaedae

Class: Aminoacyl-tRNA biosynthesis. Proteins placed by automatic annotation (unreviewed entries).

Sub-pathway: L-seryl-tRNA(Sec) from L-serine and tRNA(Sec)
Step 1 of 1: serine--tRNA ligase (EC 6.1.1.11). Genes: serS (E2A64_09005, A0A4R5PQ78)
  tRNA(Ser) + L-serine + ATP = L-seryl-tRNA(Ser) + AMP + diphosphate + H(+) [RHEA:12292]
  tRNA(Sec) + L-serine + ATP = L-seryl-tRNA(Sec) + AMP + diphosphate + H(+) [RHEA:42580]
